# ACVR1B
Organism: Equus caballus

Ligands in cell-cell communication lists:
CRIPTO: listed by ConnectomeDB2025; inferred from the human pair; PMID 11485994, 11909953, 19035567
GDF1: listed by ConnectomeDB2025; inferred from the human pair; PMID 17936261
GDF10: listed by ConnectomeDB2025; inferred from the human pair; PMID 22155034
GDF11: listed by ConnectomeDB2025; inferred from the human pair; PMID 12414726
GDF3: listed by ConnectomeDB2025; inferred from the human pair; PMID 17936261
INHBA (Inhibin beta A chain): listed by ConnectomeDB2025; inferred from the human pair; PMID 15196700, 32515349
INHBB: listed by ConnectomeDB2025; inferred from the human pair; PMID 11266516, 15196700
INHBE: listed by ConnectomeDB2025; inferred from the human pair; PMID 9748228
MSTN (Growth/differentiation factor 8): listed by ConnectomeDB2025; inferred from the human pair; PMID 14517293
NODAL: listed by ConnectomeDB2025; inferred from the human pair; PMID 11485994, 11952836